# Steroid degradation - Photobacterium sp. CCB-ST2H9
KEGG pathway phot00984
Organism: Photobacterium sp. CCB-ST2H9 (Prokaryotes > Bacteria > other Gammaproteobacteria > Photobacterium)
Projected from a reference pathway through KEGG orthologs, so not all of it need apply to this organism.
Only part of this genome's gene assignments is listed here.
Class: Metabolism > Xenobiotics biodegradation and metabolism

[Reactions]
- Cholesterol => Cholest-4-en-3-one. Cholesterol + Oxygen <=> Cholest-4-en-3-one + Hydrogen peroxide (R01459, EC 1.1.3.6). Catalysed by cholesterol oxidase: L4174_023180.
- 3-[(3aS,4S,5R,7aS)-5-Hydroxy-7a-methyl-1-oxooctahydro-1H-inden-4-yl]-3-oxopropanoyl-CoA => Acetyl-CoA + (3aS,4S,5R,7aS)-5-Hydroxy-7a-methyl-1-oxooctahydro-1H-indene-4-carboxyl-CoA. 3-[(3aS,4S,5R,7aS)-5-Hydroxy-7a-methyl-1-oxooctahydro-1H-inden-4-yl]-3-oxopropanoyl-CoA + CoA <=> (3aS,4S,5R,7aS)-5-Hydroxy-7a-methyl-1-oxooctahydro-1H-indene-4-carboxyl-CoA + Acetyl-CoA (R13479, EC 2.3.1.16). Catalysed by acetyl-CoA acyltransferase: fadA (L4174_000090), fadI (L4174_004585).
- 9-Carboxy-6-methyl-3,7-dioxononanoyl-CoA => Acetyl-CoA + 7-Carboxy-4-methyl-5-oxoheptanoyl-CoA. 9-Carboxy-6-methyl-3,7-dioxononanoyl-CoA + CoA <=> 7-Carboxy-4-methyl-5-oxoheptanoyl-CoA + Acetyl-CoA (R13483, EC 2.3.1.16). Catalysed by acetyl-CoA acyltransferase: fadA, fadI.
- 3,24-Dioxocholest-4-en-26-oyl-CoA => Propanoyl-CoA + 3-Oxochol-4-en-24-oyl-CoA. 3,24-Dioxocholest-4-en-26-oyl-CoA + CoA <=> 3-Oxochol-4-en-24-oyl-CoA + Propanoyl-CoA (R13467, EC 2.3.1.16). Catalysed by acetyl-CoA acyltransferase: fadA, fadI.
- 3,22-Dioxochol-4-en-24-oyl-CoA => Acetyl-CoA + 3-Oxopregnene-20-carboxyl-CoA. 3,22-Dioxochol-4-en-24-oyl-CoA + CoA <=> 3-Oxopregnene-20-carboxyl-CoA + Acetyl-CoA (R13471, EC 2.3.1.16). Catalysed by acetyl-CoA acyltransferase: fadA, fadI.
